Purine biosynthesis in Entomomonas asaccharolytica F2A

Genome GCF_016653615.1 (Gammaproteobacteria); 17 of 20 orthologous groups present.

- PurF, Glutamine phosphoribosylpyrophosphate amidotransferase (COG0034; EC 2.4.2.14): JHT90_RS05125 (WP_201094865.1, 501 aa)
- PurD, Phosphoribosylamine-glycine ligase (COG0151; EC 6.3.4.13): JHT90_RS07405 (WP_201095649.1, 428 aa)
- PurN, Folate-dependent phosphoribosylglycinamide formyltransferase (COG0299; EC 2.1.2.2): JHT90_RS00670 (WP_201092885.1, 218 aa)
- PurT, Formate-dependent phosphoribosylglycinamide formyltransferase (COG0027; EC 2.1.2.-): JHT90_RS02795 (WP_201093843.1, 393 aa)
- PurU, Formyltetrahydrofolate hydrolase (COG0788; EC 3.5.1.10): JHT90_RS12310 (WP_201091417.1, 283 aa)
- PurL1, Phosphoribosylformylglycinamidine (FGAM) synthase, synthetase domain (COG0046; EC 6.3.5.3): JHT90_RS03830 (WP_201094344.1, 1298 aa)
- PurL2, Phosphoribosylformylglycinamidine (FGAM) synthase, glutamine amidotransferase domain (COG0047; EC 6.3.5.3): JHT90_RS03830 (WP_201094344.1, 1298 aa)
- PurM, Phosphoribosylaminoimidazole (AIR) synthetase (COG0150; EC 6.3.3.1): JHT90_RS00665 (WP_201092883.1, 353 aa)
- PurK, Phosphoribosylaminoimidazole carboxylase (NCAIR synthetase) (COG0026; EC 6.3.4.18): JHT90_RS13590 (WP_201091931.1, 360 aa)
- PurE, Phosphoribosylcarboxyaminoimidazole (NCAIR) mutase (COG0041; EC 5.4.99.18): JHT90_RS13595 (WP_201091934.1, 163 aa)
- PurC, Phosphoribosylaminoimidazole-succinocarboxamide (SAICAR) synthase (COG0152; EC 6.3.2.6): JHT90_RS04800 (WP_201094756.1, 236 aa)
- PurB, Adenylosuccinate lyase (COG0015; EC 4.3.2.2): JHT90_RS09030 (WP_201090453.1, 456 aa)
- PurH, Phosphoribosylaminoimidazolecarboxamide formyltransferase (AICAR transformylase) (COG0138; EC 2.1.2.3): JHT90_RS03790 (WP_201094331.1, 1073 aa), JHT90_RS07410 (WP_201095651.1, 535 aa)
- PurA, Adenylosuccinate synthase (COG0104; EC 6.3.4.4): JHT90_RS06940 (WP_201095496.1, 431 aa)
- GuaB, IMP dehydrogenase/GMP reductase (COG0516; EC 1.1.1.205): JHT90_RS07480 (WP_201095677.1, 489 aa)
- GuaA1, GMP synthase, glutamine amidotransferase domain (COG0518; EC 6.3.5.2): JHT90_RS03170 (WP_201093989.1, 247 aa), JHT90_RS05770 (WP_201095116.1, 226 aa), JHT90_RS07475 (WP_201095676.1, 525 aa)
- GuaA2, GMP synthase, PP-ATPase domain/subunit (COG0519; EC 6.3.5.2): JHT90_RS07475 (WP_201095676.1, 525 aa)
Not found in this genome: PurS (COG1828), PurP (COG1759), PurO (COG3363)
